A KEGG organism pathway
Organism: Capricornis sumatraensis (Sumatran serow) (Eukaryotes > Animals > Mammals > Artiodactyla)
Genes are placed on KEGG's reference pathway by orthology. The organism may not use every step.

## Reaction sequence 1
Step 1: Uracil <=> 5,6-Dihydrouracil. 5,6-Dihydrouracil + NADP+ <=> Uracil + NADPH + H+ (R00978, EC 1.3.1.2). Catalysed by dihydropyrimidine dehydrogenase (NADP+): DPYD (138071253).
Step 2: 5,6-Dihydrouracil <=> 3-Ureidopropionate. 5,6-Dihydrouracil + H2O <=> 3-Ureidopropionate (R02269, EC 3.5.2.2). Catalysed by dihydropyrimidinase: DPYS (138088248).
Step 3: 3-Ureidopropionate <=> beta-Alanine. 3-Ureidopropionate + H2O <=> beta-Alanine + CO2 + Ammonia (R00905, EC 3.5.1.6). Catalysed by beta-ureidopropionase: UPB1 (138093465).
Step 4: New starting compound: Thymine => (R)-5,6-Dihydrothymine. (R)-5,6-Dihydrothymine + NADP+ <=> Thymine + NADPH + H+ (R01415, EC 1.3.1.2). Catalysed by dihydropyrimidine dehydrogenase (NADP+): DPYD.
Step 5: (R)-5,6-Dihydrothymine => (R)-3-Ureidoisobutyrate. (R)-5,6-Dihydrothymine + H2O <=> (R)-3-Ureidoisobutyrate (R03055, EC 3.5.2.2). Catalysed by dihydropyrimidinase: DPYS.
Step 6: (R)-3-Ureidoisobutyrate => (R)-3-Amino-2-methylpropanoate. (R)-3-Ureidoisobutyrate + H2O <=> (R)-3-Amino-2-methylpropanoate + CO2 + Ammonia (R04666, EC 3.5.1.6). Catalysed by beta-ureidopropionase: UPB1.

## Reaction sequence 2 (genes listed for only part of it)
Step 1: Propanoyl-CoA <=> Propenoyl-CoA. Electron-transferring flavoprotein + Propanoyl-CoA <=> Reduced electron-transferring flavoprotein + Propenoyl-CoA (R04432, EC 1.3.8.1). Catalysed by butyryl-CoA dehydrogenase: ACADS (138093760). Alternatively: Propanoyl-CoA + Oxygen <=> Propenoyl-CoA + Hydrogen peroxide (R12356, EC 1.3.3.6). Catalysed by acyl-CoA oxidase: ACOX3 (138081777), ACOX1 (138082799).
Step 2: Propenoyl-CoA <=> 3-Hydroxypropionyl-CoA. 3-Hydroxypropionyl-CoA <=> Propenoyl-CoA + H2O (R03045, EC 4.2.1.17). Catalysed by enoyl-CoA hydratase: ECHS1 (138070267); enoyl-CoA hydratase / 3-hydroxyacyl-CoA dehydrogenase / 3,2-trans-enoyl-CoA isomerase: EHHADH (138073526); enoyl-CoA hydratase / long-chain 3-hydroxyacyl-CoA dehydrogenase: HADHA (138072912).
Step 3: 3-Hydroxypropionyl-CoA <=> 3-Hydroxypropanoate. 3-Hydroxypropanoate + CoA <=> 3-Hydroxypropionyl-CoA + H2O (R03158, EC 3.1.2.4). Catalysed by 3-hydroxyisobutyryl-CoA hydrolase: HIBCH (138076522).
Step 4: 3-Hydroxypropanoate <=> 3-Oxopropanoate. Reaction R01608. No gene is listed for this step.
Step 5: 3-Oxopropanoate => Acetyl-CoA. 3-Oxopropanoate + CoA + NAD+ <=> Acetyl-CoA + CO2 + NADH + H+ (R00705, EC 1.2.1.18, 1.2.1.27). Catalysed by malonate-semialdehyde dehydrogenase (acetylating) / methylmalonate-semialdehyde dehydrogenase: ALDH6A1 (138074590). Alternatively: 3-Oxopropanoate + CoA + NADP+ <=> Acetyl-CoA + CO2 + NADPH + H+ (R00706, EC 1.2.1.18). Catalysed by malonate-semialdehyde dehydrogenase (acetylating) / methylmalonate-semialdehyde dehydrogenase: ALDH6A1.

## Further reactions
  beta-Alanine <=> 3-Oxopropanoate. beta-Alanine + 2-Oxoglutarate <=> 3-Oxopropanoate + L-Glutamate (R00908, EC 2.6.1.19). Catalysed by 4-aminobutyrate aminotransferase / (S)-3-amino-2-methylpropionate transaminase: ABAT (138076651).
  beta-Alanine <=> beta-Alanyl-L-lysine. ATP + L-Lysine + beta-Alanine <=> ADP + Orthophosphate + beta-Alanyl-L-lysine (R00910, EC 6.3.2.11). Catalysed by carnosine synthase: CARNS1 (138084384).
  beta-Alanine => beta-Alanyl-L-arginine. ATP + L-Arginine + beta-Alanine <=> ADP + Orthophosphate + beta-Alanyl-L-arginine (R00912, EC 6.3.2.11). Catalysed by carnosine synthase: CARNS1.
  beta-Alanine => Carnosine. ATP + L-Histidine + beta-Alanine <=> ADP + Orthophosphate + Carnosine (R01164, EC 6.3.2.11). Catalysed by carnosine synthase: CARNS1.
  Carnosine => beta-Alanine + L-Histidine. Carnosine + H2O <=> beta-Alanine + L-Histidine (R01166, EC 3.4.13.18, 3.4.13.20). Catalysed by beta-Ala-His dipeptidase: CNDP1 (138097699); cytosolic nonspecific dipeptidase: CNDP2 (138097454).
  beta-Alanine => beta-Alanyl-N(pi)-methyl-L-histidine. ATP + N(pi)-Methyl-L-histidine + beta-Alanine <=> ADP + Orthophosphate + beta-Alanyl-N(pi)-methyl-L-histidine (R03286, EC 6.3.2.11). Catalysed by carnosine synthase: CARNS1.
  beta-Alanyl-N(pi)-methyl-L-histidine => beta-Alanine. beta-Alanyl-N(pi)-methyl-L-histidine + H2O <=> beta-Alanine + N(pi)-Methyl-L-histidine (R03288, EC 3.4.13.20). Catalysed by beta-Ala-His dipeptidase: CNDP1.
  L-Aspartate => beta-Alanine. L-Aspartate <=> beta-Alanine + CO2 (R00489, EC 4.1.1.15). Catalysed by glutamate decarboxylase: GAD1 (138075619), GAD2 (138091455), 138097496.
  Malonyl-CoA => Acetyl-CoA. Malonyl-CoA <=> Acetyl-CoA + CO2 (R00233, EC 4.1.1.9). Catalysed by malonyl-CoA decarboxylase: MLYCD (138096262).
  3-Aminopropanal => beta-Alanine. 3-Aminopropanal + NAD+ + H2O <=> beta-Alanine + NADH + H+ (R00904, EC 1.2.1.3, 1.2.1.5). Catalysed by aldehyde dehydrogenase (NAD+): ALDH1B1 (138081370), ALDH3A2 (138084742), ALDH2 (138094098); aldehyde dehydrogenase (NAD(P)+): ALDH3B1 (138083171), 138083405, ALDH3A1 (138083626); aldehyde dehydrogenase family 9 member A1: ALDH9A1 (138072933); aldehyde dehydrogenase family 7 member A1: ALDH7A1 (138085238).
  4-Aminobutyraldehyde => 4-Aminobutanoate. 4-Aminobutyraldehyde + NAD+ + H2O <=> 4-Aminobutanoate + NADH + H+ (R02549, EC 1.2.1.3). Catalysed by aldehyde dehydrogenase (NAD+): ALDH1B1, ALDH3A2, ALDH2; aldehyde dehydrogenase family 9 member A1: ALDH9A1; aldehyde dehydrogenase family 7 member A1: ALDH7A1.

This pathway is beta-Alanine metabolism - Capricornis sumatraensis (Sumatran serow).
KEGG pathway csum00410
Class: Metabolism > Metabolism of other amino acids

## Modules complete in this genome
  Pyrimidine degradation, uracil => beta-alanine, thymine => 3-aminoisobutanoate (M00046)
